Path2Models BMID000000141554: Phenylpropanoid biosynthesis
Organism: Erwinia tasmaniensis Et1/99
4 reactions and 2 genes.
The model assigns no subsystems; reactions are grouped by the KEGG pathway of their KEGG reaction, so a group may be only a fragment of its pathway. Arrows are two-way because the pipeline did not curate directions.

- 4-hydroxycinnamyl alcohol <=> p-hydroxyphenyl lignin in the intracellular. Donor:hydrogen-peroxide oxidoreductase (EC 1.11.1.21, 1.11.1.7), encoded by ETA_14080.
- coniferol <=> guaiacyl lignin in the intracellular. Donor:hydrogen-peroxide oxidoreductase (EC 1.11.1.21, 1.11.1.7), encoded by ETA_14080.
- sinapyl alcohol <=> syringal lignin in the intracellular. Donor:hydrogen-peroxide oxidoreductase (EC 1.11.1.21, 1.11.1.7), encoded by ETA_14080.
- H2O + cis-beta-D-glucosyl-2-hydroxycinnamate <=> cis-2-coumarate + D-glucopyranose in the intracellular. beta-D-Glucosyl-2-coumarinate glucohydrolase (EC 3.2.1.21), encoded by ETA_22420.